Organism: Marinospirillum celere. Proteins placed by automatic annotation (unreviewed entries).

Sub-pathway: precorrin-2 from uroporphyrinogen III
Step 1 of 1: uroporphyrinogen-III C-methyltransferase (EC 2.1.1.107); sirohydrochlorin ferrochelatase (EC 4.99.1.4); precorrin-2 dehydrogenase (EC 1.3.1.76). Genes: cysG (SAMN05660443_1402, A0A1I1G5G2)
  uroporphyrinogen III + 2 S-adenosyl-L-methionine = precorrin-2 + 2 S-adenosyl-L-homocysteine + H(+) [RHEA:32459]
  siroheme + 2 H(+) = sirohydrochlorin + Fe(2+) [RHEA:24360]
  precorrin-2 + NAD(+) = sirohydrochlorin + NADH + 2 H(+) [RHEA:15613]

Not placed at a step:
Other members. Genes: SAMN05660443_1390 (A0A1I1G495)

Pathway: siroheme biosynthesis (porphyrin-containing compound metabolism) in Marinospirillum celere.
